Valine, leucine, and isoleucine metabolism in Jeotgalibacillus soli Cunha et al 2012 P9
Subsystem of EMBL GEMs Jeotgalibacillus soli Cunha et al 2012 P9, a genome-scale metabolic model of Jeotgalibacillus soli Cunha et al 2012 P9. It holds 19 reactions and 14 genes.
The model file names no subsystems; reactions are grouped by the subsystem or pathway that their identifiers have in BiGG, VMH, KEGG or MetaCyc, so a group may be only a fragment of its pathway.

- H2O + (S)-3-Hydroxyisobutyryl-CoA → CoA + H+ + 3-Hydroxy-2-methylpropanoate in the cytosol. 3-hydroxyisobutyryl-CoA hydrolase (EC 3.1.2.4), no gene assigned.
- H+ + 2 Pyruvate → (S)-2-Acetolactate + CO2 in the cytosol. Acetolactate synthase (EC 2.2.1.6), encoded by WP_041088799.1 and WP_041088801.1.
- (R)-2,3-Dihydroxy-3-methylbutanoate + NADP+ ⇌ (S)-2-Acetolactate + H+ + NADPH in the cytosol. Ketol-acid reductoisomerase (2,3-dihydroxy-3-methylbutanoate) (EC 1.1.1.86), encoded by WP_041088803.1.
- O2 + 2 Isobutyryl-CoA → 2 H2O + 2 2-Methylprop-2-enoyl-CoA in the cytosol. Acyl CoA dehydrogenase  isobutyryl CoA (EC 1.3.99.2), encoded by WP_041088601.1 or WP_041090299.1 or WP_041091082.1.
- (R)-2,3-Dihydroxy-3-methylbutanoate → 3-Methyl-2-oxobutanoate + H2O in the cytosol. Dihydroxy-acid dehydratase (2,3-dihydroxy-3-methylbutanoate) (EC 4.2.1.9), encoded by WP_041087380.1.
- 3-Methyl-2-oxobutanoate + Acetyl-CoA + H2O → 3-Carboxy-3-hydroxy-4-methylpentanoate + CoA + H+ in the cytosol. 2-isopropylmalate synthase (EC 2.3.3.13), encoded by WP_041088805.1.
- 2-Isopropylmaleate + H2O ⇌ 3-Carboxy-3-hydroxy-4-methylpentanoate in the cytosol. 2-isopropylmalate hydratase (EC 4.2.1.33), encoded by WP_041088809.1 and WP_041088810.1.
- H2O + NAD+ + L-Valine ⇌ 3-Methyl-2-oxobutanoate + H+ + NADH + Ammonium in the cytosol. Valine dehydrogenase (EC 1.4.1.23, 1.4.1.9), encoded by WP_041090208.1.
- 2-Oxoglutarate + L-Valine ⇌ 3-Methyl-2-oxobutanoate + L-Glutamate in the cytosol. Valine transaminase (EC 2.6.1.6), encoded by WP_041088797.1.
- 2-Oxoglutarate + L-Isoleucine ⇌ (S)-3-Methyl-2-oxopentanoate + L-Glutamate in the cytosol. Isoleucine transaminase (EC 2.6.1.42), encoded by WP_041088797.1.
- 2-Oxoglutarate + L-Leucine ⇌ 4-Methyl-2-oxopentanoate + L-Glutamate in the cytosol. Leucine transaminase (EC 2.6.1.67), encoded by WP_041088797.1.
- H2O + L-Leucine + NAD+ ⇌ 4-Methyl-2-oxopentanoate + H+ + NADH + Ammonium in the cytosol. L leucine dehydrogenase (EC 1.4.1.9), encoded by WP_041090208.1.
- 3-Carboxy-2-hydroxy-4-methylpentanoate + NAD+ → 3-Carboxy-4-methyl-2-oxopentanoate + H+ + NADH in the cytosol. 3-isopropylmalate dehydrogenase (EC 1.1.1.85), encoded by WP_041088807.1.
- 3-Carboxy-4-methyl-2-oxopentanoate + H+ → 4-Methyl-2-oxopentanoate + CO2 in the cytosol. 2-Oxo-4-methyl-3-carboxypentanoate decarboxylation (EC 1.1.1.85), spontaneous (no gene).
- 3-Carboxy-2-hydroxy-4-methylpentanoate ⇌ 2-Isopropylmaleate + H2O in the cytosol. 3-isopropylmalate dehydratase (EC 4.2.1.33), encoded by WP_041088809.1 and WP_041088810.1.
- L-Threonine → 2-Oxobutanoate + Ammonium in the cytosol. L-threonine deaminase (EC 4.3.1.19), encoded by WP_041086210.1.
- 2-Oxobutanoate + H+ + Pyruvate → (S)-2-Aceto-2-hydroxybutanoate + CO2 in the cytosol. 2-aceto-2-hydroxybutanoate synthase (EC 2.2.1.6), encoded by WP_041088799.1 and WP_041088801.1.
- (S)-2-Aceto-2-hydroxybutanoate + H+ + NADPH ⇌ (R)-2,3-Dihydroxy-3-methylpentanoate + NADP+ in the cytosol. Ketol-acid reductoisomerase (2-Acetolactate) (EC 1.1.1.86), encoded by WP_041088803.1.
- (R)-2,3-Dihydroxy-3-methylpentanoate → (S)-3-Methyl-2-oxopentanoate + H2O in the cytosol. Dihydroxy-acid dehydratase (2,3-dihydroxy-3-methylpentanoate) (EC 4.2.1.9), encoded by WP_041087380.1.